Organism: Malurus elegans. Proteins placed by automatic annotation (unreviewed entries).

Member: trimethyllysine dioxygenase (EC 1.14.11.8). Genes: Tmlhe (MALELE_R05615, A0A7K6H8L9)
  N(6),N(6),N(6)-trimethyl-L-lysine + 2-oxoglutarate + O2 = (3S)-3-hydroxy-N(6),N(6),N(6)-trimethyl-L-lysine + succinate + CO2 [RHEA:14181]
Member: gamma-butyrobetaine dioxygenase (EC 1.14.11.1). Genes: Bbox1 (MALELE_R09522, A0A7K6H633)
  4-(trimethylamino)butanoate + 2-oxoglutarate + O2 = carnitine + succinate + CO2 [RHEA:24028]

Pathway: carnitine biosynthesis (amine and polyamine biosynthesis) in Malurus elegans.
